Nucleotide metabolism > pyrimidines
Dioscorea dumetorum, MapMan bin assignment (PLAZA 5.0)

Identifier: 6.2
Parent bin: Nucleotide metabolism
Child terms with annotated genes: Nucleotide metabolism > pyrimidines > de novo biosynthesis (15); Nucleotide metabolism > pyrimidines > salvage pathway (5); Nucleotide metabolism > pyrimidines > phosphotransfers (8); Nucleotide metabolism > pyrimidines > catabolism (20)

Nucleotide metabolism > pyrimidines > de novo biosynthesis (15):
DDU360G0028, DDU078G0004, DDU793G0004, DDU314G0305, DDU597G0003, DDU002G0109, DDU524G0306, DDU314G0302, DDU272G0437, DDU049G0521, DDU613G0571, DDU081G0003, DDU002G0248, DDU228G0002, DDU556G1000

Nucleotide metabolism > pyrimidines > salvage pathway (5):
DDU709G0015, DDU049G0204, DDU613G0478, DDU049G0388, DDU256G0249

Nucleotide metabolism > pyrimidines > phosphotransfers (8):
- DDU002G0034
- DDU252G0001
- DDU474G0004
- DDU613G0433
- DDU739G0038
- DDU775G0119
- DDU897G0007
- DDU900G0008

Nucleotide metabolism > pyrimidines > catabolism (20):
DDU156G0004, DDU324G0032, DDU049G0455, DDU743G0062, DDU613G0777, DDU693G0840, DDU314G0153, DDU102G0191, DDU059G0413, DDU273G0276, DDU439G0015, DDU006G0013, DDU782G0016, DDU477G0271, DDU273G0305, DDU184G0014, DDU186G0011, DDU155G0008, DDU440G0132, DDU008G0014
